# Lipopolysaccharide biosynthesis - Thiobacillus denitrificans
KEGG pathway tbd00540
Organism: Thiobacillus denitrificans (Prokaryotes > Bacteria > Betaproteobacteria > Thiobacillus)
The steps and any description are KEGG's general ones. This genome's genes are matched to them by orthology.
Class: Metabolism > Glycan biosynthesis and metabolism

KDO2-lipid A biosynthesis, Raetz pathway, LpxL-LpxM type (module M00060, partly present)
1) UDP-N-acetyl-alpha-D-glucosamine => UDP-3-O-(3-hydroxytetradecanoyl)-N-acetylglucosamine. (3R)-3-Hydroxytetradecanoyl-[acyl-carrier protein] + UDP-N-acetyl-alpha-D-glucosamine <=> Acyl-carrier protein + UDP-3-O-(3-hydroxytetradecanoyl)-N-acetylglucosamine (R04567, EC 2.3.1.129). Catalysed by UDP-N-acetylglucosamine acyltransferase: Tbd_0797.
2) UDP-3-O-(3-hydroxytetradecanoyl)-N-acetylglucosamine => UDP-3-O-(3-hydroxytetradecanoyl)-D-glucosamine. UDP-3-O-(3-hydroxytetradecanoyl)-N-acetylglucosamine + H2O <=> UDP-3-O-(3-hydroxytetradecanoyl)-D-glucosamine + Acetate (R04587, EC 3.5.1.108). Catalysed by UDP-3-O-[3-hydroxymyristoyl] N-acetylglucosamine deacetylase: Tbd_0126.
3) UDP-3-O-(3-hydroxytetradecanoyl)-D-glucosamine => UDP-2,3-bis(3-hydroxytetradecanoyl)glucosamine. UDP-3-O-(3-hydroxytetradecanoyl)-D-glucosamine + (3R)-3-Hydroxytetradecanoyl-[acyl-carrier protein] <=> UDP-2,3-bis(3-hydroxytetradecanoyl)glucosamine + Acyl-carrier protein (R04550, EC 2.3.1.191). Catalysed by UDP-3-O-[3-hydroxymyristoyl] glucosamine N-acyltransferase: Tbd_0795.
4) UDP-2,3-bis(3-hydroxytetradecanoyl)glucosamine => Lipid X. UDP-2,3-bis(3-hydroxytetradecanoyl)glucosamine + H2O <=> UMP + Lipid X (R04549, EC 3.6.1.54). Catalysed by UDP-2,3-diacylglucosamine hydrolase: Tbd_1905.
5) UDP-2,3-bis(3-hydroxytetradecanoyl)glucosamine + Lipid X => Lipid A disaccharide. UDP-2,3-bis(3-hydroxytetradecanoyl)glucosamine + Lipid X <=> UDP + Lipid A disaccharide (R04606, EC 2.4.1.182). Catalysed by lipid-A-disaccharide synthase: Tbd_0798.
6) Lipid A disaccharide => 2,3,2'3'-Tetrakis(3-hydroxytetradecanoyl)-D-glucosaminyl-1,6-beta-D-glucosamine 1,4'-bisphosphate. ATP + Lipid A disaccharide <=> ADP + 2,3,2'3'-Tetrakis(3-hydroxytetradecanoyl)-D-glucosaminyl-1,6-beta-D-glucosamine 1,4'-bisphosphate (R04657, EC 2.7.1.130). Catalysed by tetraacyldisaccharide 4'-kinase: Tbd_1508.
7) 2,3,2'3'-Tetrakis(3-hydroxytetradecanoyl)-D-glucosaminyl-1,6-beta-D-glucosamine 1,4'-bisphosphate => 3-Deoxy-D-manno-octulosonyl-lipid IV(A). 2,3,2'3'-Tetrakis(3-hydroxytetradecanoyl)-D-glucosaminyl-1,6-beta-D-glucosamine 1,4'-bisphosphate + CMP-3-deoxy-D-manno-octulosonate <=> 3-Deoxy-D-manno-octulosonyl-lipid IV(A) + CMP (R04658, EC 2.4.99.12). Catalysed by 3-deoxy-D-manno-octulosonic-acid transferase: Tbd_2698.
8) 3-Deoxy-D-manno-octulosonyl-lipid IV(A) => KDO2-lipid IVA. 3-Deoxy-D-manno-octulosonyl-lipid IV(A) + CMP-3-deoxy-D-manno-octulosonate <=> KDO2-lipid IVA + CMP (R05074, EC 2.4.99.13). Catalysed by 3-deoxy-D-manno-octulosonic-acid transferase: Tbd_2698.
9) KDO2-lipid IVA => Lauroyl-KDO2-lipid IV(A). Dodecanoyl-[acyl-carrier protein] + KDO2-lipid IVA <=> Lauroyl-KDO2-lipid IV(A) + Acyl-carrier protein (R05146, EC 2.3.1.241). Catalysed by Kdo2-lipid IVA lauroyltransferase/acyltransferase: Tbd_2522, Tbd_2523.
10) Lauroyl-KDO2-lipid IV(A) => KDO2-lipid A. Reaction R05075. No gene is listed for this step.

Further reactions
  4'-Dephosphorylated 1-PEtN-KDO-lipid A => H. pylori KDO-lipid A. 4'-Dephosphorylated 1-PEtN-KDO-lipid A + H2O <=> H. pylori KDO-lipid A + (R)-3-(Tetradecanoyloxy)hexadecanoic acid (R12204, EC 3.1.1.-). Catalysed by lipid A 3-O-deacylase: Tbd_1279.
  Lipid IVB => Deacyl-lipid IVB. Lipid IVB + H2O <=> Deacyl-lipid IVB + (R)-3-Hydroxymyristic acid (R12198, EC 3.1.1.-). Catalysed by lipid A 3-O-deacylase: Tbd_1514.
  2,3,2'3'-Tetrakis(3-hydroxytetradecanoyl)-D-glucosaminyl-1,6-beta-D-glucosamine 1,4'-bisphosphate => Deacyl-lipid IVA. 2,3,2'3'-Tetrakis(3-hydroxytetradecanoyl)-D-glucosaminyl-1,6-beta-D-glucosamine 1,4'-bisphosphate + H2O <=> Deacyl-lipid IVA + (R)-3-Hydroxymyristic acid (R12199, EC 3.1.1.-). Catalysed by lipid A 3-O-deacylase: Tbd_1514.
  KDO2-lipid A => 3'-O-Deacylated KDO2-lipid A. KDO2-lipid A + H2O <=> 3'-O-Deacylated KDO2-lipid A + (R)-3-(Tetradecanoyloxy)tetradecanoic acid (R12196, EC 3.1.1.-). Catalysed by lipid A 3-O-deacylase: Tbd_1279.
  Octadecanoyl-[acyl-carrier protein] + H. pylori KDO2-lipid IVA <=> Stearoyl-KDO2-lipid IVA + Acyl-carrier protein (R12193, EC 2.3.1.-). Catalysed by Kdo2-lipid IVA lauroyltransferase/acyltransferase: Tbd_2522, Tbd_2523.
  3-Deoxy-D-manno-octulosonyl-lipid IV(A) + CMP-3-deoxy-D-manno-octulosonate <=> Di[3-deoxy-D-manno-octulosonyl]-lipid IV(A) + CMP (R06285, EC 2.4.99.13). Catalysed by 3-deoxy-D-manno-octulosonic-acid transferase: Tbd_2698.

Other genes on the map
  Tbd_1870: heptosyltransferase family protein
